Arginine and proline metabolism in Neosartorya fischeri (strain ATCC 1020 / DSM 3700 / FGSC A1164 / NRRL 181)
Subsystem of Path2Models BMID000000141282, a genome-scale metabolic model of Neosartorya fischeri (strain ATCC 1020 / DSM 3700 / FGSC A1164 / NRRL 181). It holds 47 reactions and 44 genes.
The model assigns no subsystems; reactions are grouped by the KEGG pathway of their KEGG reaction, so a group may be only a fragment of its pathway. Arrows are two-way because the pipeline did not curate directions.

1. 2-(Nomega-L-arginino)succinate arginine-lyase (fumarate-forming) (MNXR782_i), EC 4.3.2.1
   L-argininium(1+) + fumarate(2-) <-> (N(omega)-L-arginino)succinate(1-)  (intracellular)
   Genes: NFIA_069370

2. L-Citrulline:L-aspartate ligase (AMP-forming) (MNXR783_i), EC 6.3.4.5
   H(+) + diphosphate(3-) + AMP + (N(omega)-L-arginino)succinate(1-) <-> L-citrulline zwitterion + ATP + L-aspartate(1-)  (intracellular)
   Genes: NFIA_081090

3. Carbamoyl-phosphate:L-ornithine carbamoyltransferase (MNXR3940_i), EC 2.1.3.3
   H(+) + L-citrulline zwitterion + phosphate <-> L-ornithinium(1+) + carbamoyl phosphate(2-)  (intracellular)
   Genes: argB

4. L-Arginine amidinohydrolase (MNXR780_i), EC 3.5.3.1
   H2O + L-argininium(1+) <-> L-ornithinium(1+) + urea  (intracellular)
   Genes: NFIA_065870

5. N2-Acetyl-L-ornithine amidohydrolase (MNXR437_i), EC 3.5.1.14, 3.5.1.16
   H2O + N(2)-acetyl-L-ornithine zwitterion <-> L-ornithinium(1+) + acetate  (intracellular)
   Genes: NFIA_052450 or NFIA_079180

6. N2-Acetyl-L-ornithine:L-glutamate N-acetyltransferase (MNXR33559_i), EC 2.3.1.35
   L-ornithinium(1+) + N-acetyl-L-glutamate(2-) <-> N(2)-acetyl-L-ornithine zwitterion + L-glutamate  (intracellular)
   Genes: NFIA_079180 or NFIA_052450

7. N2-Acetyl-L-ornithine:2-oxoglutarate aminotransferase (MNXR30610_i), EC 2.6.1.11
   2-oxoglutarate + N(2)-acetyl-L-ornithine zwitterion <-> 2-acetamido-5-oxopentanoate + L-glutamate  (intracellular)
   Genes: NFIA_087610

8. N-acetyl-L-glutamate-5-semialdehyde:NADP+ 5-oxidoreductase (phosphrylating) (MNXR571_i), EC 1.2.1.38
   H(+) + N-acetyl-L-gamma-glutamyl phosphate(3-) + NADPH <-> 2-acetamido-5-oxopentanoate + NADP(+) + phosphate  (intracellular)
   Genes: argEF

9. L-Glutamate:NADP+ oxidoreductase (deaminating) (MNXR33333_i), EC 1.4.1.13, 1.4.1.2, 1.4.1.3, 1.4.1.4
   H2O + NADP(+) + L-glutamate <-> H(+) + NH4(+) + 2-oxoglutarate + NADPH  (intracellular)
   Genes: NFIA_109570 or NFIA_017350 or NFIA_082760

10. L-glutamate:NAD+ oxidoreductase (deaminating) (MNXR32818_i), EC 1.4.1.2, 1.4.1.3, 1.4.1.4
   H2O + NAD(+) + L-glutamate <-> H(+) + NADH(2-) + NH4(+) + 2-oxoglutarate  (intracellular)
   Genes: NFIA_082760 or NFIA_109570 or NFIA_017350

11. L-Ornithine:2-oxo-acid aminotransferase (MNXR32762_i), EC 2.6.1.13
   L-ornithinium(1+) + 2-oxoglutarate <-> L-glutamic 5-semialdehyde zwitterion + L-glutamate  (intracellular)
   Genes: NFIA_044270 or NFIA_095910 or car2

12. L-Glutamate 5-semialdehyde:NAD+ oxidoreductase (MNXR32297_i), EC 1.5.1.12
   H2O + L-glutamic 5-semialdehyde zwitterion + NAD(+) <-> 2 H(+) + NADH(2-) + L-glutamate  (intracellular)
   Genes: prnC

13. L-Glutamate:ammonia ligase (ADP-forming) (MNXR32767_i), EC 6.3.1.2
   H(+) + L-glutamine zwitterion + ADP + phosphate <-> NH4(+) + ATP + L-glutamate  (intracellular)
   Genes: NFIA_029700 or NFIA_050040 or NFIA_090620 or glnA

14. (S)-1-pyrroline-5-carboxylate:NAD+ oxidoreductase (MNXR32068_i), EC 1.5.1.-, 1.5.1.12
   2 H2O + (S)-1-pyrroline-5-carboxylate + NAD(+) <-> H(+) + NADH(2-) + L-glutamate  (intracellular)
   Genes: prnC

15. (S)-1-pyrroline-5-carboxylate:NADP+ oxidoreductase (MNXR32829_i), EC 1.5.1.12
   2 H2O + (S)-1-pyrroline-5-carboxylate + NADP(+) <-> H(+) + NADPH + L-glutamate  (intracellular)
   Genes: prnC

16. acetyl-CoA:L-glutamate N-acetyltransferase (MNXR30582_i), EC 2.1.4.1, 2.3.1.1
   H(+) + CoA + N-acetyl-L-glutamate(2-) <-> acetyl-CoA(4-) + L-glutamate  (intracellular)
   Genes: NFIA_079180 or arg2

17. L-erythro-4-hydroxyglutamate:2-oxoglutarate aminotransferase (MNXR59766_i), EC 2.6.1.1, 2.6.1.23
   2-oxoglutarate + 4-hydroxy-L-glutamate(1-) <-> L-glutamate + D-4-hydroxy-2-oxoglutarate  (intracellular)
   Genes: NFIA_085130 or NFIA_105660

18. D-Aspartate:2-oxoglutarate aminotransferase (MNXR59767_i), EC 2.6.1.21
   4-hydroxy-L-glutamate(1-) + oxaloacetate <-> D-4-hydroxy-2-oxoglutarate + D-aspartate(1-)  (intracellular)
   Genes: NFIA_085130 or NFIA_105660

19. ATP:L-glutamate 5-phosphotransferase (MNXR32778_i), EC 2.7.2.11
   ATP + L-glutamate <-> L-gamma-glutamyl phosphate(2-) + ADP  (intracellular)
   Genes: NFIA_083310

20. L-glutamate-5-semialdehyde:NADP+ 5-oxidoreductase (phosphorylating) (MNXR2454_i), EC 1.2.1.41
   H(+) + L-gamma-glutamyl phosphate(2-) + NADPH <-> L-glutamic 5-semialdehyde zwitterion + NADP(+) + phosphate  (intracellular)
   Genes: NFIA_083130

21. L-Proline:NADP+ 5-oxidoreductase (MNXR55820_i), EC 1.5.1.2
   2 H(+) + (S)-1-pyrroline-5-carboxylate + NADPH <-> L-proline + NADP(+)  (intracellular)
   Genes: NFIA_003470 or NFIA_072200

22. trans-4-Hydroxy-L-proline:NADP+ 5-oxidoreductase (MNXR3012_i), EC 1.5.1.12, 1.5.1.2
   H(+) + H(+) + NADPH + 1-pyrroline-3-hydroxy-5-carboxylate <-> NADP(+) + trans-4-hydroxy-L-proline zwitterion  (intracellular)
   Genes: NFIA_003470 or NFIA_072200

23. L-Proline,2-oxoglutarate:oxygen oxidoreductase (4-hydroxylating) (MNXR4440_i), EC 1.14.11.-, 1.14.11.2, 1.14.11.29
   CO(2) + succinate(2-) + trans-4-hydroxy-L-proline zwitterion <-> L-proline + 2-oxoglutarate + dioxygen  (intracellular)
   Genes: NFIA_065320

24. D-Proline:oxygen oxidoreductase (MNXR1789_i), EC 1.4.3.3
   H(+) + hydrogen peroxide + 1-pyrroline-2-carboxylate <-> dioxygen + D-proline zwitterion  (intracellular)
   Genes: NFIA_075980

25. cis-4-Hydroxy-D-proline:oxygen oxidoreductase (deaminating) (MNXR5468_i), EC 1.4.3.3
   H(+) + 4-hydroxy-1-pyrroline-2-carboxylate + hydrogen peroxide <-> cis-4-hydroxy-D-proline zwitterion + dioxygen  (intracellular)
   Genes: NFIA_075980

26. L-Proline:NAD+ 5-oxidoreductase (MNXR4062_i), EC 1.5.1.2, 1.5.99.8
   H(+) + H(+) + NADH(2-) + (S)-1-pyrroline-5-carboxylate <-> L-proline + NAD(+)  (intracellular)
   Genes: NFIA_003470 or NFIA_072200

27. trans-4-Hydroxy-L-proline:NAD+ 5-oxidoreductase (MNXR3011_i), EC 1.5.1.12, 1.5.1.2
   H(+) + H(+) + NADH(2-) + 1-pyrroline-3-hydroxy-5-carboxylate <-> NAD(+) + trans-4-hydroxy-L-proline zwitterion  (intracellular)
   Genes: NFIA_003470 or NFIA_072200

28. trans-4-Hydroxy-L-proline:(acceptor) oxidoreductase (MNXR59472_i), EC 1.5.-.-, 1.5.1.12, 1.5.99.8
   H(+) + FADH2 + 1-pyrroline-3-hydroxy-5-carboxylate <-> trans-4-hydroxy-L-proline zwitterion + FAD  (intracellular)
   Genes: NFIA_003470 or NFIA_072200

29. L-1-Pyrroline-3-hydroxy-5-carboxylate:NAD+ oxidoreductase (MNXR26532_i), EC 1.5.1.-, 1.5.1.12
   2 H2O + NAD(+) + 1-pyrroline-3-hydroxy-5-carboxylate <-> H(+) + NADH(2-) + 4-hydroxy-L-glutamate(1-)  (intracellular)
   Genes: prnC

30. L-1-Pyrroline-3-hydroxy-5-carboxylate:NADP+ oxidoreductase (MNXR26535_i), EC 1.5.1.12
   2 H2O + NADP(+) + 1-pyrroline-3-hydroxy-5-carboxylate <-> H(+) + 4-hydroxy-L-glutamate(1-) + NADPH  (intracellular)
   Genes: prnC

31. L-erythro-4-Hydroxyglutamate:NAD+ oxidoreductase (MNXR54919_i), EC 1.5.1.12, 1.5.99.8
   H2O + L-4-hydroxyglutamate semialdehyde + NAD(+) <-> 2 H(+) + NADH(2-) + 4-hydroxy-L-glutamate(1-)  (intracellular)
   Genes: prnC

32. 4-aminobutanal:NAD+ 1-oxidoreductase (MNXR337_i), EC 1.2.1.-, 1.2.1.19, 1.2.1.3
   H2O + 4-ammoniobutanal + NAD(+) <-> 2 H(+) + NADH(2-) + 4-aminobutanoate  (intracellular)
   Genes: NFIA_032990 or NFIA_057120 or NFIA_113710

33. 4-Aminobutyraldehyde:NAD+ oxidoreductase (MNXR14923_i), EC 1.2.1.3
   H2O + 4-ammoniobutanal + NADP(+) <-> 2 H(+) + 4-aminobutanoate + NADPH  (intracellular)
   Genes: NFIA_032990 or NFIA_057120 or NFIA_113710

34. N4-Acetylaminobutanal:NAD+ oxidoreductase (MNXR3689_i), EC 1.2.1.3
   2 H(+) + NADH(2-) + 4-acetamidobutanoate <-> 4-acetamidobutanal + H2O + NAD(+)  (intracellular)
   Genes: NFIA_032990 or NFIA_057120 or NFIA_113710

35. L-proline:(acceptor) oxidoreductase (MNXR56693_i), EC 1.5.99.8
   H(+) + AH2 + (S)-1-pyrroline-5-carboxylate <-> L-proline + an oxidized electron acceptor  (intracellular)
   Genes: NFIA_003470 or NFIA_072200

36. L-Glutamine amidohydrolase (MNXR32746_i), EC 1.4.1.13, 1.4.7.1, 3.5.1.2, 3.5.1.38, 4.3.3.6, 6.3.5.4, 6.3.5.5
   H2O + L-glutamine zwitterion <-> NH4(+) + L-glutamate  (intracellular)
   Genes: NFIA_029700 or NFIA_050040 or NFIA_090620 or glnA

37. Urea amidohydrolase (MNXR5297_i), EC 3.5.1.5
   2 H(+) + urea + H2O <-> CO(2) + 2 NH4(+)  (intracellular)
   Genes: NFIA_020190

38. S-adenosyl-L-methionine carboxy-lyase [(5-deoxy-5-adenosyl)(3-aminopropyl)methylsulfonium-forming] (MNXR484_i), EC 4.1.1.50
   H(+) + S-adenosyl-L-methionine <-> CO(2) + S-adenosylmethioninaminium  (intracellular)
   Genes: NFIA_038450

39. S-adenosylmethioninamine:putrescine 3-aminopropyltransferase (MNXR4892_i), EC 2.5.1.16
   H(+) + spermidine(3+) + 5'-S-methyl-5'-thioadenosine <-> putrescine + S-adenosylmethioninaminium  (intracellular)
   Genes: NFIA_012010

40. S-adenosylmethioninamine:spermidine 3-aminopropyltransferase (MNXR4895_i), EC 2.5.1.16, 2.5.1.22
   H(+) + 5'-S-methyl-5'-thioadenosine + spermine(4+) <-> spermidine(3+) + S-adenosylmethioninaminium  (intracellular)
   Genes: NFIA_012010

41. Agmatine amidinohydrolase (MNXR558_i), EC 3.5.3.11
   H2O + agmatinium(2+) <-> urea + putrescine  (intracellular)
   Genes: NFIA_073850 or NFIA_082470

42. L-ornithine carboxy-lyase (putrescine-forming) (MNXR3986_i), EC 4.1.1.17
   H(+) + L-ornithinium(1+) <-> putrescine + CO(2)  (intracellular)
   Genes: NFIA_099170 or NFIA_101680 or NFIA_108190

43. 4-Guanidinobutanamide amidohydrolase (MNXR55041_i), EC 3.5.1.4
   H2O + 4-guanidiniumylbutanamide(1+) <-> 4-guanidinobutanoic acid zwitterion + NH4(+)  (intracellular)
   Genes: gmdB or gmdA or NFIA_078180

44. Agmatine iminohydrolase (MNXR6639_i), EC 3.5.3.12
   H2O + agmatinium(2+) <-> N-carbamoylputrescinium(1+) + NH4(+)  (intracellular)
   Genes: NFIA_099150

45. Creatinine iminohydrolase (MNXR5481_i), EC 3.5.4.1, 3.5.4.21
   H(+) + creatinine + H2O <-> NH4(+) + N-methylhydantoin  (intracellular)
   Genes: NFIA_019690

46. N-acetyl-L-citrulline amidohydrolase (MNXR8886_i), EC 3.5.1.16, 3.5.1.-
   H2O + N-acetyl-L-citrullinate <-> L-citrulline zwitterion + acetate  (intracellular)
   Genes: NFIA_052450

47. ATP:N-acetyl-L-glutamate 5-phosphotransferase (MNXR382_i), EC 2.7.2.8
   ATP + N-acetyl-L-glutamate(2-) <-> N-acetyl-L-gamma-glutamyl phosphate(3-) + ADP  (intracellular)
   Genes: argEF

Genes: NFIA_020190, NFIA_081090, NFIA_069370, NFIA_082760, NFIA_109570, NFIA_017350, NFIA_029700, NFIA_050040, NFIA_090620, glnA, prnC, NFIA_012010, NFIA_038450, argB, NFIA_065870, NFIA_079180, arg2, argEF, NFIA_087610, NFIA_052450, NFIA_044270, NFIA_095910, car2, NFIA_003470, NFIA_072200, NFIA_065320, NFIA_075980, NFIA_085130, NFIA_105660, gmdB, gmdA, NFIA_078180, NFIA_073850, NFIA_082470, NFIA_099150, NFIA_099170, NFIA_101680, NFIA_108190, NFIA_083310, NFIA_083130, NFIA_032990, NFIA_057120, NFIA_113710, NFIA_019690